# Gbx2
Organism: Mus musculus (translated from human by orthology)
Identifier: P48031
Protein name: Homeobox protein GBX-2

Regulation collected from pathway and interaction resources:
- Wnt1 (Proto-oncogene Wnt-1) activates Gbx2 [SPIKE; PMID 18495817]
- Ar (Androgen receptor) regulates transcription of Gbx2 [HTRIdb; PMID 20610535]
- Dlx5 (Homeobox protein DLX-5) induces transcription of Gbx2 [Pavlidis2021; PMID 18697905]
- Pax2 induces transcription of Gbx2 [ExTRI, NTNU.Curated; PMID 17067785]